Organism: Limosilactobacillus reuteri sub reuteri DSM 20016, genome GCF_000016825.1 (Bacilli); 9 of 11 orthologous groups of one pathway present.

- SsnA, Cytosine deaminase (COG0402; EC 3.5.4.1): LREU_RS01320 (WP_003667251.1, 412 aa)
- Upp, Uracil phosphoribosyltransferase (COG0035; EC 2.4.2.9): LREU_RS02395 (WP_003676152.1, 211 aa)
- PyrR, Uracil phosphoribosyltransferase (COG2065; EC 2.4.2.9): LREU_RS00365 (WP_003673063.1, 178 aa)
- Udk, Uridine kinase (COG0572; EC 2.7.1.48): LREU_RS06370 (WP_003668449.1, 218 aa)
- DeoA, Thymidine phosphorylase (COG0213; EC 2.4.2.4): LREU_RS00575 (WP_003669681.1, 432 aa)
- NrdB, Ribonucleotide reductase beta subunit (COG0208; EC 1.17.4.1): LREU_RS01685 (WP_003667369.1, 339 aa)
- NrdA, Ribonucleotide reductase alpha subunit (COG0209; EC 1.17.4.1): LREU_RS01690 (WP_003667371.1, 723 aa)
- Tdk, Thymidine kinase (COG1435; EC 2.7.1.21): LREU_RS02370 (WP_003667548.1, 191 aa)
- URH1, Pyrimidine-specific ribonucleoside hydrolase (COG1957; EC 3.2.2.8): LREU_RS00520 (WP_003669659.1, 302 aa), LREU_RS04625 (WP_003667955.1, 314 aa), LREU_RS08660 (WP_003669060.1, 320 aa)
Not found in this genome: Cdd (COG0295), Udp (COG2820)

Pathway or system: Pyrimidine salvage.
